A KEGG organism pathway
Organism: Lichenihabitans sp. PAMC28606 (Prokaryotes > Bacteria > Alphaproteobacteria > Lichenihabitans)
Projected from a reference pathway through KEGG orthologs, so not all of it need apply to this organism.

Reaction sequence 1:
Step 1: UDP-glucose => UDP-glucuronate. UDP-glucose + H2O + 2 NAD+ <=> UDP-glucuronate + 2 NADH + 2 H+ (R00286, EC 1.1.1.22). Catalysed by UDPglucose 6-dehydrogenase: LGH83_14665, LGH83_05885.
Step 2: UDP-glucuronate <=> UDP-D-galacturonate (R01385, EC 5.1.3.6). Catalysed by UDP-glucuronate 4-epimerase: LGH83_05915.

Further reactions:
* L-Gulonate <=> L-Gulono-1,4-lactone. L-Gulono-1,4-lactone + H2O <=> L-Gulonate (R02933, EC 3.1.1.17). Catalysed by gluconolactonase: LGH83_08545, LGH83_14280, LGH83_02920.
* L-Galactose => L-Galactono-1,4-lactone. L-Galactose + NAD+ <=> L-Galactono-1,4-lactone + NADH + H+ (R07675, EC 1.1.1.122). Catalysed by D-threo-aldose 1-dehydrogenase: LGH83_05975.
* D-Glucuronolactone <=> D-Glucarate. D-Glucuronolactone + NAD+ + 2 H2O <=> D-Glucarate + NADH + H+ (R02957, EC 1.2.1.3). Catalysed by aldehyde dehydrogenase (NAD+): LGH83_11810, LGH83_14420.
* 2,5-Dioxopentanoate <=> 2-Oxoglutarate. 2,5-Dioxopentanoate + NADP+ + H2O <=> 2-Oxoglutarate + NADPH + H+ (R00264, EC 1.2.1.26, 1.2.1.3). Catalysed by aldehyde dehydrogenase (NAD+): LGH83_11810, LGH83_14420; 2,5-dioxopentanoate dehydrogenase: LGH83_06420.
* 2-Dehydro-3-deoxy-L-arabinonate <=> 2,5-Dioxopentanoate. 2-Dehydro-3-deoxy-L-arabinonate <=> 2,5-Dioxopentanoate + H2O (R02278, EC 4.2.1.43). Catalysed by 2-keto-3-deoxy-L-arabinonate dehydratase: LGH83_06415.
* 3-Dehydro-L-gulonate => 3-Dehydro-L-gulonate 6-phosphate. 3-Dehydro-L-gulonate + ATP <=> 3-Dehydro-L-gulonate 6-phosphate + ADP (R07127, EC 2.7.1.53). Catalysed by L-xylulokinase: LGH83_16760.

Name of this pathway: Ascorbate and aldarate metabolism - Lichenihabitans sp. PAMC28606
KEGG pathway liz00053
Class: Metabolism > Carbohydrate metabolism

Modules complete in this genome:
* UDP-GlcA/GalA biosynthesis, UDP-Glc => UDP-GlcA => UDP-GalA (M00999)
